A KEGG organism pathway
Organism: Rhizobium esperanzae (Prokaryotes > Bacteria > Alphaproteobacteria > Rhizobium)
Projected from a reference pathway through KEGG orthologs, so not all of it need apply to this organism.

## Reaction sequence 1
1. Propanoyl-CoA => (S)-Methylmalonyl-CoA. ATP + Propanoyl-CoA + HCO3- <=> ADP + Orthophosphate + (S)-Methylmalonyl-CoA (R01859, EC 6.4.1.3). Catalysed by propionyl-CoA carboxylase alpha subunit: pccA (AMJ99_CH02357); propionyl-CoA carboxylase beta subunit: pccB (AMJ99_CH02363).
2. (S)-Methylmalonyl-CoA <=> (R)-Methylmalonyl-CoA. (R)-Methylmalonyl-CoA <=> (S)-Methylmalonyl-CoA (R02765, EC 5.1.99.1). Catalysed by methylmalonyl-CoA/ethylmalonyl-CoA epimerase: AMJ99_CH01728.
3. (R)-Methylmalonyl-CoA <=> Succinyl-CoA (R00833, EC 5.4.99.2). Catalysed by methylmalonyl-CoA mutase: bhbA (AMJ99_PD00256).

## Reaction sequence 2 (genes listed for only part of it)
1. L-Leucine <=> 4-Methyl-2-oxopentanoate. L-Leucine + 2-Oxoglutarate <=> 4-Methyl-2-oxopentanoate + L-Glutamate (R01090, EC 2.6.1.42). Catalysed by branched-chain amino acid aminotransferase: AMJ99_CH01309, ilvE (AMJ99_CH02891).
2. 4-Methyl-2-oxopentanoate + Enzyme N6-(lipoyl)lysine => [Dihydrolipoyllysine-residue (2-methylpropanoyl)transferase] S-(3-methylbutanoyl)dihydrolipoyllysine. 4-Methyl-2-oxopentanoate + Thiamin diphosphate <=> 3-Methyl-1-hydroxybutyl-ThPP + CO2 (R07601, EC 1.2.4.4). Catalysed by 2-oxoisovalerate dehydrogenase E1 component subunit alpha: bkdA1 (AMJ99_PA00088); 2-oxoisovalerate dehydrogenase E1 component subunit beta: bkdA2 (AMJ99_PA00089). Then: 3-Methyl-1-hydroxybutyl-ThPP + Enzyme N6-(lipoyl)lysine <=> [Dihydrolipoyllysine-residue (2-methylpropanoyl)transferase] S-(3-methylbutanoyl)dihydrolipoyllysine + Thiamin diphosphate (R07602, EC 1.2.4.4). Catalysed by 2-oxoisovalerate dehydrogenase E1 component subunit alpha: bkdA1; 2-oxoisovalerate dehydrogenase E1 component subunit beta: bkdA2.
3. [Dihydrolipoyllysine-residue (2-methylpropanoyl)transferase] S-(3-methylbutanoyl)dihydrolipoyllysine => 3-Methylbutanoyl-CoA + Enzyme N6-(dihydrolipoyl)lysine. 3-Methylbutanoyl-CoA + Enzyme N6-(dihydrolipoyl)lysine <=> CoA + [Dihydrolipoyllysine-residue (2-methylpropanoyl)transferase] S-(3-methylbutanoyl)dihydrolipoyllysine (R04097, EC 2.3.1.168). Catalysed by 2-oxoisovalerate dehydrogenase E2 component (dihydrolipoyl transacylase): bkdB (AMJ99_PA00090).
4. Enzyme N6-(dihydrolipoyl)lysine => Enzyme N6-(lipoyl)lysine. Enzyme N6-(dihydrolipoyl)lysine + NAD+ <=> Enzyme N6-(lipoyl)lysine + NADH + H+ (R07618, EC 1.8.1.4). Catalysed by dihydrolipoyl dehydrogenase: AMJ99_CH04160, lpdA (AMJ99_CH02079), lpdV (AMJ99_PA00091).
5. From the product of step 3: 3-Methylbutanoyl-CoA => 3-Methylcrotonyl-CoA. 3-Methylbutanoyl-CoA + FAD <=> 3-Methylcrotonyl-CoA + FADH2 (R04095, EC 1.3.8.4, 1.3.8.7). Catalysed by acyl-CoA dehydrogenase: AMJ99_PA00184, AMJ99_CH04322; isovaleryl-CoA dehydrogenase: ivd (AMJ99_PA00083).
6. 3-Methylcrotonyl-CoA => 3-Methylglutaconyl-CoA. ATP + 3-Methylcrotonyl-CoA + HCO3- <=> ADP + Orthophosphate + 3-Methylglutaconyl-CoA (R04138, EC 6.4.1.4). Catalysed by 3-methylcrotonyl-CoA carboxylase alpha subunit: mccA (AMJ99_PA00081); 3-methylcrotonyl-CoA carboxylase beta subunit: mccB (AMJ99_PA00082).
7. 3-Methylglutaconyl-CoA <=> (S)-3-Hydroxy-3-methylglutaryl-CoA. Reaction R02085. No gene is listed for this step.
8. (S)-3-Hydroxy-3-methylglutaryl-CoA => Acetoacetate. Reaction R01360. No gene is listed for this step.

## Further reactions
- 3-Methyl-2-oxobutanoic acid + Thiamin diphosphate => 2-Methyl-1-hydroxypropyl-ThPP. 3-Methyl-2-oxobutanoic acid + Thiamin diphosphate <=> 2-Methyl-1-hydroxypropyl-ThPP + CO2 (R07599, EC 1.2.4.4). Catalysed by 2-oxoisovalerate dehydrogenase E1 component subunit alpha: bkdA1; 2-oxoisovalerate dehydrogenase E1 component subunit beta: bkdA2.
- 2-Methyl-1-hydroxypropyl-ThPP + Enzyme N6-(lipoyl)lysine <=> [Dihydrolipoyllysine-residue (2-methylpropanoyl)transferase] S-(2-methylpropanoyl)dihydrolipoyllysine + Thiamin diphosphate (R07600, EC 1.2.4.4). Catalysed by 2-oxoisovalerate dehydrogenase E1 component subunit alpha: bkdA1; 2-oxoisovalerate dehydrogenase E1 component subunit beta: bkdA2.
- (S)-3-Methyl-2-oxopentanoic acid + Thiamin diphosphate => 2-Methyl-1-hydroxybutyl-ThPP. (S)-3-Methyl-2-oxopentanoic acid + Thiamin diphosphate <=> 2-Methyl-1-hydroxybutyl-ThPP + CO2 (R07603, EC 1.2.4.4). Catalysed by 2-oxoisovalerate dehydrogenase E1 component subunit alpha: bkdA1; 2-oxoisovalerate dehydrogenase E1 component subunit beta: bkdA2.
- Enzyme N6-(lipoyl)lysine + 2-Methyl-1-hydroxybutyl-ThPP => [Dihydrolipoyllysine-residue (2-methylpropanoyl)transferase] S-(2-methylbutanoyl)dihydrolipoyllysine + Thiamin diphosphate. 2-Methyl-1-hydroxybutyl-ThPP + Enzyme N6-(lipoyl)lysine <=> [Dihydrolipoyllysine-residue (2-methylpropanoyl)transferase] S-(2-methylbutanoyl)dihydrolipoyllysine + Thiamin diphosphate (R07604, EC 1.2.4.4). Catalysed by 2-oxoisovalerate dehydrogenase E1 component subunit alpha: bkdA1; 2-oxoisovalerate dehydrogenase E1 component subunit beta: bkdA2.
- [Dihydrolipoyllysine-residue (2-methylpropanoyl)transferase] S-(2-methylbutanoyl)dihydrolipoyllysine => (S)-2-Methylbutanoyl-CoA + Enzyme N6-(dihydrolipoyl)lysine. (S)-2-Methylbutanoyl-CoA + Enzyme N6-(dihydrolipoyl)lysine <=> CoA + [Dihydrolipoyllysine-residue (2-methylpropanoyl)transferase] S-(2-methylbutanoyl)dihydrolipoyllysine (R03174, EC 2.3.1.168). Catalysed by 2-oxoisovalerate dehydrogenase E2 component (dihydrolipoyl transacylase): bkdB.
- (S)-2-Methylbutanoyl-CoA => 2-Methylbut-2-enoyl-CoA. (S)-2-Methylbutanoyl-CoA + Acceptor <=> 2-Methylbut-2-enoyl-CoA + Reduced acceptor (R03172, EC 1.3.8.1, 1.3.8.7). Catalysed by butyryl-CoA dehydrogenase: AMJ99_PA00087; acyl-CoA dehydrogenase: AMJ99_PA00184, AMJ99_CH04322.
- 2-Methylbut-2-enoyl-CoA => (2S,3S)-3-Hydroxy-2-methylbutanoyl-CoA. (2S,3S)-3-Hydroxy-2-methylbutanoyl-CoA <=> 2-Methylbut-2-enoyl-CoA + H2O (R04204, EC 4.2.1.17). Catalysed by enoyl-CoA hydratase: fadB (AMJ99_CH00369); 3-hydroxyacyl-CoA dehydrogenase / enoyl-CoA hydratase / 3-hydroxybutyryl-CoA epimerase: fadJ (AMJ99_CH00573).
- (2S,3S)-3-Hydroxy-2-methylbutanoyl-CoA <=> 2-Methylacetoacetyl-CoA. (2S,3S)-3-Hydroxy-2-methylbutanoyl-CoA + NAD+ <=> 2-Methylacetoacetyl-CoA + NADH + H+ (R04203, EC 1.1.1.35). Catalysed by 3-hydroxyacyl-CoA dehydrogenase / enoyl-CoA hydratase / 3-hydroxybutyryl-CoA epimerase: fadJ.
- Acetyl-CoA <=> Acetoacetyl-CoA. 2 Acetyl-CoA <=> CoA + Acetoacetyl-CoA (R00238, EC 2.3.1.9). Catalysed by acetyl-CoA C-acetyltransferase: vraB (AMJ99_PD00017), phbA (AMJ99_CH04296), AMJ99_PA00086, fadA (AMJ99_CH00572).
- [Dihydrolipoyllysine-residue (2-methylpropanoyl)transferase] S-(2-methylpropanoyl)dihydrolipoyllysine => 2-Methylpropanoyl-CoA + Enzyme N6-(dihydrolipoyl)lysine. 2-Methylpropanoyl-CoA + Enzyme N6-(dihydrolipoyl)lysine <=> CoA + [Dihydrolipoyllysine-residue (2-methylpropanoyl)transferase] S-(2-methylpropanoyl)dihydrolipoyllysine (R02662, EC 2.3.1.168). Catalysed by 2-oxoisovalerate dehydrogenase E2 component (dihydrolipoyl transacylase): bkdB.
- 2-Methylpropanoyl-CoA => 2-Methylprop-2-enoyl-CoA. 2-Methylpropanoyl-CoA + Acceptor <=> 2-Methylprop-2-enoyl-CoA + Reduced acceptor (R02661, EC 1.3.8.1, 1.3.8.7). Catalysed by butyryl-CoA dehydrogenase: AMJ99_PA00087; acyl-CoA dehydrogenase: AMJ99_PA00184, AMJ99_CH04322.
- 2-Methylprop-2-enoyl-CoA => (S)-3-Hydroxyisobutyryl-CoA. 2-Methylprop-2-enoyl-CoA + H2O <=> (S)-3-Hydroxyisobutyryl-CoA (R04224, EC 4.2.1.17). Catalysed by enoyl-CoA hydratase: fadB; 3-hydroxyacyl-CoA dehydrogenase / enoyl-CoA hydratase / 3-hydroxybutyryl-CoA epimerase: fadJ.
- (S)-3-Hydroxyisobutyrate <=> (S)-Methylmalonate semialdehyde. (S)-3-Hydroxyisobutyrate + NAD+ <=> (S)-Methylmalonate semialdehyde + NADH + H+ (R05066, EC 1.1.1.31). Catalysed by 3-hydroxyisobutyrate dehydrogenase: mmsB (AMJ99_PC00294), AMJ99_PB00119, AMJ99_CH02568.
- (S)-Methylmalonate semialdehyde => Methylmalonate. (S)-Methylmalonate semialdehyde + NAD+ + H2O <=> Methylmalonate + NADH + H+ (R03869, EC 1.2.1.3). Catalysed by aldehyde dehydrogenase (NAD+): AMJ99_PD00437, AMJ99_PD00461.
- Methylmalonate => (R)-Methylmalonyl-CoA. Methylmalonate + CoA + ATP <=> (R)-Methylmalonyl-CoA + AMP + Diphosphate (R03383, EC 6.2.1.-). Catalysed by malonyl-CoA/methylmalonyl-CoA synthetase: matB (AMJ99_CH00940).
- 3-Methylcrotonyl-CoA <=> 3-Hydroxyisovaleryl-CoA. 3-Hydroxyisovaleryl-CoA <=> 3-Methylcrotonyl-CoA + H2O (R04137, EC 4.2.1.17). Catalysed by enoyl-CoA hydratase: fadB; 3-hydroxyacyl-CoA dehydrogenase / enoyl-CoA hydratase / 3-hydroxybutyryl-CoA epimerase: fadJ.
- Acetoacetate => Acetoacetyl-CoA. ATP + Acetoacetate + CoA <=> AMP + Diphosphate + Acetoacetyl-CoA (R01357, EC 6.2.1.16). Catalysed by acetoacetyl-CoA synthetase: AMJ99_CH00760.
- L-Valine <=> 3-Methyl-2-oxobutanoic acid. L-Valine + 2-Oxoglutarate <=> 3-Methyl-2-oxobutanoic acid + L-Glutamate (R01214, EC 2.6.1.42). Catalysed by branched-chain amino acid aminotransferase: AMJ99_CH01309, ilvE.
- 2-Methyl-3-oxopropanoate => Propanoyl-CoA. 2-Methyl-3-oxopropanoate + CoA + NAD+ <=> Propanoyl-CoA + CO2 + NADH + H+ (R00922, EC 1.2.1.27). Catalysed by malonate-semialdehyde dehydrogenase (acetylating) / methylmalonate-semialdehyde dehydrogenase: iolA (AMJ99_CH00770).
- L-Isoleucine <=> (S)-3-Methyl-2-oxopentanoic acid. L-Isoleucine + 2-Oxoglutarate <=> (S)-3-Methyl-2-oxopentanoic acid + L-Glutamate (R02199, EC 2.6.1.42). Catalysed by branched-chain amino acid aminotransferase: AMJ99_CH01309, ilvE.
- L-3-Aminoisobutanoate <=> (S)-Methylmalonate semialdehyde. L-Alanine + (S)-Methylmalonate semialdehyde <=> Pyruvate + L-3-Aminoisobutanoate (R04187, EC 2.6.1.18). Catalysed by beta-alanine--pyruvate transaminase: AMJ99_CH03296, AMJ99_PD00512.

Name of this pathway: Valine, leucine and isoleucine degradation - Rhizobium esperanzae
KEGG pathway rez00280
Class: Metabolism > Amino acid metabolism

## Modules complete in this genome
- Propanoyl-CoA metabolism, propanoyl-CoA => succinyl-CoA (M00741)
